Amino sugar and nucleotide sugar metabolism - Pajaroellobacter abortibovis
KEGG pathway pabo00520
Organism: Pajaroellobacter abortibovis (Prokaryotes > Bacteria > Myxococcota > Pajaroellobacter)
Projected from a reference pathway through KEGG orthologs, so not all of it need apply to this organism.
Class: Metabolism > Glycan biosynthesis and metabolism

## UDP-MurNAc biosynthesis, Fru-6P => UDP-MurNAc (module M00995, complete in this genome)
1) D-Fructose 6-phosphate => D-Glucosamine 6-phosphate. L-Glutamine + D-Fructose 6-phosphate <=> L-Glutamate + D-Glucosamine 6-phosphate (R00768, EC 2.6.1.16). Catalysed by glutamine---fructose-6-phosphate transaminase (isomerizing): BCY86_08005.
2) D-Glucosamine 6-phosphate <=> alpha-D-Glucosamine 1-phosphate. alpha-D-Glucosamine 1-phosphate <=> D-Glucosamine 6-phosphate (R02060, EC 5.4.2.10). Catalysed by phosphoglucosamine mutase: BCY86_05785.
3) alpha-D-Glucosamine 1-phosphate => N-Acetyl-alpha-D-glucosamine 1-phosphate. Acetyl-CoA + alpha-D-Glucosamine 1-phosphate <=> CoA + N-Acetyl-alpha-D-glucosamine 1-phosphate (R05332, EC 2.3.1.157). Catalysed by bifunctional UDP-N-acetylglucosamine pyrophosphorylase / glucosamine-1-phosphate N-acetyltransferase: BCY86_07230.
4) N-Acetyl-alpha-D-glucosamine 1-phosphate => UDP-N-acetyl-alpha-D-glucosamine. UTP + N-Acetyl-alpha-D-glucosamine 1-phosphate <=> Diphosphate + UDP-N-acetyl-alpha-D-glucosamine (R00416, EC 2.7.7.23). Catalysed by bifunctional UDP-N-acetylglucosamine pyrophosphorylase / glucosamine-1-phosphate N-acetyltransferase: BCY86_07230.
5) UDP-N-acetyl-alpha-D-glucosamine => UDP-N-acetyl-3-(1-carboxyvinyl)-D-glucosamine. Phosphoenolpyruvate + UDP-N-acetyl-alpha-D-glucosamine <=> UDP-N-acetyl-3-(1-carboxyvinyl)-D-glucosamine + Orthophosphate (R00660, EC 2.5.1.7). Catalysed by UDP-N-acetylglucosamine 1-carboxyvinyltransferase: BCY86_07225.
6) UDP-N-acetyl-3-(1-carboxyvinyl)-D-glucosamine => UDP-N-acetylmuramate. UDP-N-acetylmuramate + NAD+ <=> UDP-N-acetyl-3-(1-carboxyvinyl)-D-glucosamine + NADH + H+ (R03191, EC 1.3.1.98). Catalysed by UDP-N-acetylmuramate dehydrogenase: BCY86_02125. Alternatively: UDP-N-acetylmuramate + NADP+ <=> UDP-N-acetyl-3-(1-carboxyvinyl)-D-glucosamine + NADPH + H+ (R03192, EC 1.3.1.98). Catalysed by UDP-N-acetylmuramate dehydrogenase: BCY86_02125.

## UDP-GlcA/GalA biosynthesis, UDP-Glc => UDP-GlcA => UDP-GalA (module M00999, complete in this genome)
1) UDP-glucose => UDP-glucuronate. UDP-glucose + H2O + 2 NAD+ <=> UDP-glucuronate + 2 NADH + 2 H+ (R00286, EC 1.1.1.22). Catalysed by UDPglucose 6-dehydrogenase: BCY86_02390.
2) UDP-glucuronate <=> UDP-D-galacturonate (R01385, EC 5.1.3.6). Catalysed by UDP-glucuronate 4-epimerase: BCY86_02385.

## UDP-Glc biosynthesis, Glc => UDP-Glc (module M00549, partly present)
1) alpha-D-Glucose => alpha-D-Glucose 6-phosphate. ATP + alpha-D-Glucose <=> ADP + alpha-D-Glucose 6-phosphate (R01786, EC 2.7.1.2). Catalysed by glucokinase: BCY86_04815.
2) alpha-D-Glucose 6-phosphate <=> D-Glucose 1-phosphate. D-Glucose 1-phosphate <=> alpha-D-Glucose 6-phosphate (R00959, EC 5.4.2.2). Catalysed by phosphomannomutase / phosphoglucomutase: BCY86_00480.
3) D-Glucose 1-phosphate <=> UDP-glucose. Reaction R00289. No gene is listed for this step.

## GDP-Man biosynthesis, Man => GDP-Man (module M01015, partly present)
1) D-Mannose => D-Mannose 6-phosphate. Reaction R01326. No gene is listed for this step.
2) D-Mannose 6-phosphate <=> D-Mannose 1-phosphate (R01818, EC 5.4.2.8). Catalysed by phosphomannomutase / phosphoglucomutase: BCY86_00480.
3) D-Mannose 1-phosphate <=> GDP-mannose. GTP + D-Mannose 1-phosphate <=> Diphosphate + GDP-mannose (R00885, EC 2.7.7.13). Catalysed by mannose-1-phosphate guanylyltransferase: BCY86_07020.

## Further reactions
UDP-glucose <=> UDP-alpha-D-galactose (R00291, EC 5.1.3.2). Catalysed by UDP-glucose 4-epimerase: BCY86_03165.
UDP-N-acetyl-alpha-D-glucosamine <=> UDP-N-acetyl-D-galactosamine (R00418, EC 5.1.3.7). Catalysed by UDP-N-acetylglucosamine/UDP-N-acetyl-alpha-D-glucosaminouronate 4-epimerase: BCY86_02925.
UDP-N-acetyl-alpha-D-glucosamine <=> UDP-N-acetyl-D-mannosamine (R00420, EC 5.1.3.14). Catalysed by UDP-N-acetylglucosamine 2-epimerase (non-hydrolysing): BCY86_08930.
alpha-D-Glucose 6-phosphate <=> beta-D-Fructose 6-phosphate (R02740, EC 5.3.1.9). Catalysed by glucose-6-phosphate isomerase: BCY86_04290.
alpha-D-Glucose 6-phosphate <=> D-Fructose 6-phosphate (R13199, EC 5.3.1.9). Catalysed by glucose-6-phosphate isomerase: BCY86_04290.
D-Glucose 1-phosphate <=> CDP-glucose. CTP + D-Glucose 1-phosphate <=> Diphosphate + CDP-glucose (R00956, EC 2.7.7.33). Catalysed by glucose-1-phosphate cytidylyltransferase: BCY86_02040.

## Modules complete in this genome
UDP-GlcNAc biosynthesis, prokaryotes, Fru-6P => UDP-GlcNAc (M00909)
UDP-MurNAc biosynthesis, Fru-6P => UDP-MurNAc (M00995)
UDP-GlcA/GalA biosynthesis, UDP-Glc => UDP-GlcA => UDP-GalA (M00999)
